A KEGG organism pathway
Organism: Lagenorhynchus albirostris (white-beaked dolphin) (Eukaryotes > Animals > Mammals > Artiodactyla)
Derived from the reference map by orthology, which does not show that the pathway is active here.

[Interactions and regulation (reference wiring, genes placed by orthology)]
* CDKN2A inhibits MDM2.
* MDM2 inhibits TP53.
* TP53 induces expression of FAS, BAX, BAK1, PMAIP1 and BBC3 (this link is lost in the disease state).
* FASLG activates FAS.
* FAS activates FADD.
* FADD activates CASP8.
* CASP8 activates CASP3 and BID.
* CASP8 activates ATM and TP53 by phosphorylation.
* ATM activates TP53 by phosphorylation.
* ERBB2 activates PIK3CD group (PIK3CD, PIK3CB, PIK3CA, PIK3R3, PIK3R1, PIK3R2).
* ERBB2 indirectly activates MAPK3/MAPK1.
* PIK3CD group activates PDPK1.
* PDPK1 activates AKT3/AKT2/AKT1.
* AKT3/AKT2/AKT1 activates CDKN1A by phosphorylation.
* AKT3/AKT2/AKT1 inhibits BAD and CASP9 by phosphorylation.
* AKT3/AKT2/AKT1 indirectly activates BIRC3/BIRC2/XIAP.
* BIRC3/BIRC2/XIAP inhibits CASP3 and CASP9.
* CASP9 activates CASP3.
* CDKN1A inhibits CASP3 and MAP3K5.
* BAD inhibits BCL2L1 and BCL2.
* BCL2 inhibits BAX and BAK1.
* BCL2L1 inhibits BAX and BAK1.
* MAPK3/MAPK1 inhibits BAD by phosphorylation.
* 132520454 [CYC]/132523808 [CYC] binds APAF1.
* The complex of APAF1 + 132520454 [CYC]/132523808 [CYC] activates CASP9.
* PMAIP1 inhibits BCL2L1 and BCL2.
* BBC3 inhibits BCL2L1 and BCL2.

[Genes]
* PIK3CD (132515254): phosphatidylinositol-4,5-bisphosphate 3-kinase catalytic subunit alpha/beta/delta [K00922; EC 2.7.1.153]
* PIK3CB (132520904): phosphatidylinositol-4,5-bisphosphate 3-kinase catalytic subunit alpha/beta/delta [K00922; EC 2.7.1.153]
* PIK3CA (132521007): phosphatidylinositol-4,5-bisphosphate 3-kinase catalytic subunit alpha/beta/delta [K00922; EC 2.7.1.153]
* APAF1 (132528654): apoptotic protease-activating factor [K02084]
* BAD (132525683): Bcl-2-antagonist of cell death [K02158]
* BAX (132509974): apoptosis regulator BAX [K02159]
* BCL2 (132532330): (RefSeq) apoptosis regulator Bcl-2 isoform X1 [K02161]
* CASP3 (132512779): caspase 3 [K02187; EC 3.4.22.56]
* REV3L (132530840): DNA polymerase zeta [K02350; EC 2.7.7.7]
* FADD (132525535): FAS-associated death domain protein [K02373]
* PIK3R3 (132514819): phosphoinositide-3-kinase regulatory subunit alpha/beta/delta [K02649]
* PIK3R1 (132516864): phosphoinositide-3-kinase regulatory subunit alpha/beta/delta [K02649]
* PIK3R2 (132517475): phosphoinositide-3-kinase regulatory subunit alpha/beta/delta [K02649]
* TOP2A (132511392): DNA topoisomerase II [K03164; EC 5.6.2.2]
* TOP2B (132520819): DNA topoisomerase II [K03164; EC 5.6.2.2]
* POLH (132527370): DNA polymerase eta [K03509; EC 2.7.7.7]
* MAPK3 (132504703): mitogen-activated protein kinase 1/3 [K04371; EC 2.7.11.24]
* MAPK1 (132532361): mitogen-activated protein kinase 1/3 [K04371; EC 2.7.11.24]
* FASLG (132515835): tumor necrosis factor ligand superfamily member 6 [K04389]
* FAS (132507130): tumor necrosis factor receptor superfamily member 6 [K04390]
* CASP8 (132522173): caspase 8 [K04398; EC 3.4.22.61]
* CASP9 (132515209): (RefSeq) caspase-9 isoform X1 [K04399; EC 3.4.22.62]
* MAP3K5 (132530573): mitogen-activated protein kinase kinase kinase 5 [K04426; EC 2.7.11.25]
* TP53 (132510669): tumor protein p53 [K04451]
* AKT3 (132508501): RAC serine/threonine-protein kinase [K04456; EC 2.7.11.1]
* AKT2 (132510312): RAC serine/threonine-protein kinase [K04456; EC 2.7.11.1]
* AKT1 (132520052): RAC serine/threonine-protein kinase [K04456; EC 2.7.11.1]
* BCL2L1 (132506110): (RefSeq) bcl-2-like protein 1 isoform X1 [K04570]
* XIAP (132514066): E3 ubiquitin-protein ligase XIAP [K04725; EC 2.3.2.27]
* BID (132528601): BH3 interacting domain death agonist [K04726]
* ATM (132526283): serine-protein kinase ATM [K04728; EC 2.7.11.1]
* ERBB2 (132511791): receptor tyrosine-protein kinase erbB-2 [K05083; EC 2.7.10.1]
* ABCC2 (132506758): ATP-binding cassette, subfamily C (CFTR/MRP), member 2 [K05666]
* PDPK1 (132504990): 3-phosphoinositide dependent protein kinase-1 [K06276; EC 2.7.11.1]
* CDKN2A (132522934): cyclin-dependent kinase inhibitor 2A [K06621]
* CDKN1A (132527291): cyclin-dependent kinase inhibitor 1A [K06625]
* MDM2 (132529133): E3 ubiquitin-protein ligase Mdm2 [K06643; EC 2.3.2.27]
* MLH1 (132527165): DNA mismatch repair protein MLH1 [K08734]
* MSH2 (132531480): DNA mismatch repair protein MSH2 [K08735]
* MSH3 (132516923): DNA mismatch repair protein MSH3 [K08736]
* MSH6 (132531849): DNA mismatch repair protein MSH6 [K08737]
* 132520454: cytochrome c-like [K08738]
* 132523808: cytochrome c-like [K08738]
* PMAIP1 (132532347): phorbol-12-myristate-13-acetate-induced protein 1 [K10131]
* BBC3 (132509271): Bcl-2-binding component 3 [K10132]
* BRCA1 (132512024): (RefSeq) breast cancer type 1 susceptibility protein isoform X1 [K10605; EC 2.3.2.27]
* XPA (132523506): DNA-repair protein complementing XP-A cells [K10847]
* ERCC1 (132509882): DNA excision repair protein ERCC-1 [K10849]
* BAK1 (132527247): Bcl-2 homologous antagonist/killer [K14021]
* SLC31A1 (132523421): solute carrier family 31 (copper transporter), member 1 [K14686]
* BIRC3 (132526255): baculoviral IAP repeat-containing protein 2/3 [K16060]
* BIRC2 (132526258): baculoviral IAP repeat-containing protein 2/3 [K16060]
* ATP7B (132508657): P-type Cu+ transporter [K17686; EC 7.2.2.8]
* ATP7A (132513292): P-type Cu+ transporter [K17686; EC 7.2.2.8]

Name of this pathway: Platinum drug resistance - Lagenorhynchus albirostris (white-beaked dolphin)
KEGG pathway lalb01524
Class: Human Diseases > Drug resistance: antineoplastic
